Transport, extracellular in Acetobacter persici TMW2 1084
Subsystem of EMBL GEMs Acetobacter persici TMW2 1084, a genome-scale metabolic model of Acetobacter persici TMW2 1084. It holds 30 reactions and 13 genes.
The model file names no subsystems; reactions are grouped by the subsystem or pathway that their identifiers have in BiGG, VMH, KEGG or MetaCyc, so a group may be only a fragment of its pathway.

- 4-Aminobutanoate [extracellular space] + H+ [extracellular space] <=> 4-Aminobutanoate [cytosol] + H+ [cytosol]. 4 aminobutyrate reversible transport in via proton symport, encoded by WP_077931651.1.
- Acetaldehyde [extracellular space] <=> Acetaldehyde [cytosol]. Acetaldehyde reversible transport, spontaneous (no gene).
- L-Arginine [extracellular space] + H+ [extracellular space] => L-Arginine [cytosol] + H+ [cytosol]. L arganine reversible transport via proton symport, encoded by WP_077931287.1.
- L-Arginine [extracellular space] <=> L-Arginine [cytosol]. ARGtiDF, encoded by WP_077929706.1.
- Benzoate [extracellular space] <=> Benzoate [cytosol]. Benzoate transport (diffusion), spontaneous (no gene).
- CO2 [extracellular space] <=> CO2 [cytosol]. CO2 transporter via diffusion, spontaneous (no gene).
- Deoxyadenosine [extracellular space] + H+ [extracellular space] => Deoxyadenosine [cytosol] + H+ [cytosol]. Deoxyadenosine transport in via proton symport, encoded by WP_077930279.1 or WP_077930902.1.
- Deoxycytidine [extracellular space] + H+ [extracellular space] => Deoxycytidine [cytosol] + H+ [cytosol]. Deoxycytidine transport in via proton symport, encoded by WP_077930902.1.
- H+ [extracellular space] + D-Lactate [extracellular space] <=> H+ [cytosol] + D-Lactate [cytosol]. D lactate transport via proton symport, encoded by JK199_RS08110.
- Deoxyuridine [extracellular space] + H+ [extracellular space] => Deoxyuridine [cytosol] + H+ [cytosol]. Deoxyuridine transport in via proton symport, encoded by WP_077930902.1.
- L-Fucose [extracellular space] + H+ [extracellular space] <=> L-Fucose [cytosol] + H+ [cytosol]. L-fucose transport via proton symport, encoded by WP_077931688.1.
- D-Glucose [extracellular space] + H+ [extracellular space] => D-Glucose [cytosol] + H+ [cytosol]. D-glucose transport in via proton symport, encoded by JK199_RS10470 or WP_077931688.1.
- Glycolate [extracellular space] + H+ [extracellular space] <=> Glycolate [cytosol] + H+ [cytosol]. Glycolate transport via proton symport, reversible, encoded by JK199_RS08110.
- Glycerol [cytosol] <=> Glycerol [extracellular space]. Glycerol transport via channel, encoded by WP_077929912.1.
- Guanosine [extracellular space] + H+ [extracellular space] => Guanosine [cytosol] + H+ [cytosol]. Guanosine transport in via proton symport, encoded by WP_077930279.1.
- H2O [extracellular space] <=> H2O [cytosol]. H2O transport via diffusion, spontaneous (no gene).
- Hydrogen sulfide [extracellular space] <=> Hydrogen sulfide [cytosol]. H2St, spontaneous (no gene).
- H+ [extracellular space] + Potassium [extracellular space] => H+ [cytosol] + Potassium [cytosol]. Potassium reversible transport  via proton symport, encoded by WP_077929878.1.
- H+ [extracellular space] + Lactose [extracellular space] <=> H+ [cytosol] + Lactose [cytosol]. Lactose transport via proton symport, no gene assigned.
- H+ [extracellular space] + L-Lactate [extracellular space] <=> H+ [cytosol] + L-Lactate [cytosol]. L lactate reversible transport via proton symport, encoded by JK199_RS08110.
- L-Lysine [extracellular space] <=> L-Lysine [cytosol]. LYStiDF, encoded by WP_077929706.1.
- Ammonium [extracellular space] <=> Ammonium [cytosol]. Ammonia reversible transport, spontaneous (no gene).
- Nitric oxide [extracellular space] <=> Nitric oxide [cytosol]. NO transport (diffusion), no gene assigned.
- O2 [extracellular space] <=> O2 [cytosol]. O2 transport  diffusion, spontaneous (no gene).
- Ornithine [extracellular space] <=> Ornithine [cytosol]. Ornithine transport via diffusion, encoded by WP_077929706.1.
- H+ [extracellular space] + Phosphate [extracellular space] <=> H+ [cytosol] + Phosphate [cytosol]. Phosphate reversible transport via symport, encoded by WP_077929700.1 or WP_077932047.1.
- Spermidine [cytosol] + H+ [extracellular space] => H+ [cytosol] + Spermidine [extracellular space]. Spermidine transport out via proton antiport, encoded by WP_077930762.1.
- H+ [extracellular space] + Succinate [extracellular space] <=> H+ [cytosol] + Succinate [cytosol]. Succinate transport via proton symport, no gene assigned.
- H+ [extracellular space] + Uridine [extracellular space] => H+ [cytosol] + Uridine [cytosol]. Uridine transport in via proton symport, encoded by WP_077930902.1.
- H+ [extracellular space] + Xanthosine [extracellular space] <=> H+ [cytosol] + Xanthosine [cytosol]. Xanthosine transport in via proton symport, encoded by WP_077930279.1.